Organism: Mesorhizobium waimense. Proteins placed by automatic annotation (unreviewed entries).

Member: dTDP-4-dehydrorhamnose 3,5-epimerase (EC 5.1.3.13). Genes: rfbC (D3227_29530, A0A3A5K7Y3)
  dTDP-4-dehydro-6-deoxy-alpha-D-glucose = dTDP-4-dehydro-beta-L-rhamnose [RHEA:16969]
Member: dTDP-4-dehydrorhamnose reductase (EC 1.1.1.133). Genes: rfbD (D3227_29540, A0A3A5K932)
  dTDP-beta-L-rhamnose + NADP(+) = dTDP-4-dehydro-beta-L-rhamnose + NADPH + H(+) [RHEA:21796]

Pathway: dTDP-L-rhamnose biosynthesis (carbohydrate biosynthesis) in Mesorhizobium waimense.
